S-adenosyl-L-methionine biosynthesis in Cisticola juncidis

Class: Amino-acid biosynthesis. Proteins placed by automatic annotation (unreviewed entries).

Sub-pathway: S-adenosyl-L-methionine from L-methionine
Step 1 of 1: methionine adenosyltransferase (EC 2.5.1.6). Genes: Mat2a (CISJUN_R04546, A0A7L1QDA6), Mat1a (CISJUN_R03000, A0A7L1QS69)
  L-methionine + ATP + H2O = S-adenosyl-L-methionine + phosphate + diphosphate [RHEA:21080]

Not placed at a step:
Other members. Genes: Mat2b (CISJUN_R07282, A0A7L1QDS0)
